Cell cycle organisation > mitosis and meiosis > meiotic recombination > meiotic crossover > class I interference-sensitive crossover pathway > double Holliday junction resolving protein (MLH3)
Coffea canephora, MapMan bin assignment (PLAZA 5.0)

Identifier: 13.3.5.5.1.6
Parent bin: Cell cycle organisation > mitosis and meiosis > meiotic recombination > meiotic crossover > class I interference-sensitive crossover pathway

Genes assigned to this bin (1):
- Cc07_g11910
